MapMan bin: Protein homeostasis > protein quality control > ER Quality Control (ERQC) machinery > BiP chaperone system > nucleotide exchange factor (Grp170)
Species: Oryza brachyantha
Database: MapMan bin assignment (PLAZA 5.0)
Identifier: 19.1.1.2.5
Parent bin: Protein homeostasis > protein quality control > ER Quality Control (ERQC) machinery > BiP chaperone system

Genes assigned to this bin (1):
- OB02G37040
